Organism: Nocardia ninae NBRC 108245. Proteins placed by automatic annotation (unreviewed entries).

Member: enoyl-[acyl-carrier-protein] reductase (NADH) (EC 1.3.1.9). Genes: NN4_80630 (A0A511MSG2)
  a 2,3-saturated acyl-CoA + NAD(+) = a (2E)-enoyl-CoA + NADH + H(+) [RHEA:18177]
  a 2,3-saturated acyl-[ACP] + NAD(+) = a (2E)-enoyl-[ACP] + NADH + H(+) [RHEA:10240]
Other members. Genes: NN4_05860 (A0A511M796), NN4_05850 (A0A511M8N8), NN4_23700 (A0A511MBI2), NN4_32930 (A0A511MDN2), fabF (NN4_32920, A0A511MDP8), fabF (NN4_33010, A0A511MDS7), NN4_35890 (A0A511MEI6), fabF (NN4_32960, A0A511MF72), NN4_45730 (A0A511MHB6), NN4_48870 (A0A511MJQ3), NN4_56620 (A0A511MKI9), NN4_59000 (A0A511MLQ4)

Pathway: mycolic acid biosynthesis (lipid metabolism) in Nocardia ninae NBRC 108245.
